# Fructose and mannose metabolism - Leptospira biflexa serovar Patoc Patoc 1 (Paris)
KEGG pathway lbi00051
Organism: Leptospira biflexa serovar Patoc Patoc 1 (Paris) (Prokaryotes > Bacteria > Spirochaetota > Leptospira)
The steps and any description are KEGG's general ones. This genome's genes are matched to them by orthology.
Class: Metabolism > Carbohydrate metabolism

GDP-Man biosynthesis, Fru-6P => GDP-Man (module M01000, complete in this genome):
1. D-Fructose 6-phosphate <=> D-Mannose 6-phosphate. D-Mannose 6-phosphate <=> D-Fructose 6-phosphate (R00772, EC 5.3.1.8). Catalysed by mannose-6-phosphate isomerase: manA (LEPBI_I3083).
2. D-Mannose 6-phosphate <=> D-Mannose 1-phosphate (R01818, EC 5.4.2.8). Catalysed by phosphomannomutase: LEPBI_I0516, manB (LEPBI_I2315).
3. D-Mannose 1-phosphate => GDP-mannose. GTP + D-Mannose 1-phosphate <=> Diphosphate + GDP-mannose (R00885, EC 2.7.7.13). Catalysed by mannose-1-phosphate guanylyltransferase: manC (LEPBI_I0480).

GDP-D-Rha biosynthesis, GDP-Man => GDP-D-Rha (module M01018, complete in this genome):
1. GDP-mannose => GDP-4-dehydro-6-deoxy-D-mannose. GDP-mannose <=> GDP-4-dehydro-6-deoxy-D-mannose + H2O (R00888, EC 4.2.1.47). Catalysed by GDPmannose 4,6-dehydratase: gmd (LEPBI_I0164).
2. GDP-4-dehydro-6-deoxy-D-mannose <=> GDP-6-deoxy-D-mannose. GDP-6-deoxy-D-mannose + NAD+ <=> GDP-4-dehydro-6-deoxy-D-mannose + NADH + H+ (R03397, EC 1.1.1.281). Catalysed by GDP-4-dehydro-6-deoxy-D-mannose reductase: LEPBI_I3261. Alternatively: GDP-6-deoxy-D-mannose + NADP+ <=> GDP-4-dehydro-6-deoxy-D-mannose + NADPH + H+ (R03399, EC 1.1.1.281). Catalysed by GDP-4-dehydro-6-deoxy-D-mannose reductase: LEPBI_I3261.

Further reactions:
GDP-4-dehydro-6-deoxy-D-mannose => GDP-L-fucose. GDP-L-fucose + NADP+ <=> GDP-4-dehydro-6-deoxy-D-mannose + NADPH + H+ (R05692, EC 1.1.1.271). Catalysed by GDP-L-fucose synthase: fcl (LEPBI_I2038).
D-Fructose 6-phosphate => D-Fructose 1,6-bisphosphate. ATP + D-Fructose 6-phosphate <=> ADP + D-Fructose 1,6-bisphosphate (R00756, EC 2.7.1.11). Catalysed by 6-phosphofructokinase 1: LEPBI_II0179.
D-Fructose 1,6-bisphosphate => D-Fructose 6-phosphate. D-Fructose 1,6-bisphosphate + H2O <=> D-Fructose 6-phosphate + Orthophosphate (R00762, EC 3.1.3.11). Catalysed by fructose-1,6-bisphosphatase I: fbp (LEPBI_I1562).
D-Fructose 1,6-bisphosphate <=> D-Glyceraldehyde 3-phosphate. D-Fructose 1,6-bisphosphate <=> Glycerone phosphate + D-Glyceraldehyde 3-phosphate (R01068, EC 4.1.2.13). Catalysed by fructose-bisphosphate aldolase, class I: fbaB (LEPBI_I1424).
D-Glyceraldehyde 3-phosphate <=> Glycerone phosphate (R01015, EC 5.3.1.1). Catalysed by triosephosphate isomerase (TIM): tpiA (LEPBI_I2082).
D-Fructose 1-phosphate <=> Glycerone phosphate + D-Glyceraldehyde (R02568, EC 4.1.2.13). Catalysed by fructose-bisphosphate aldolase, class I: fbaB.
L-Fuculose 1-phosphate => (S)-Lactaldehyde + Glycerone phosphate. L-Fuculose 1-phosphate <=> Glycerone phosphate + (S)-Lactaldehyde (R02262, EC 4.1.2.17). Catalysed by L-fuculose-phosphate aldolase: LEPBI_I1551.
D-Allose 6-phosphate <=> D-Allulose 6-phosphate (R09030, EC 5.3.1.6). Catalysed by ribose 5-phosphate isomerase B: rpiB (LEPBI_I2368).

Modules complete in this genome:
GDP-L-Fuc biosynthesis, GDP-Man => GDP-L-Fuc (M01016)
GDP-Man biosynthesis, Fru-6P => GDP-Man (M01000)
GDP-D-Rha biosynthesis, GDP-Man => GDP-D-Rha (M01018)
